(R)-pantothenate biosynthesis in Rubinisphaera italica

Class: Cofactor biosynthesis. Proteins placed by automatic annotation (unreviewed entries).

Sub-pathway: (R)-pantoate from 3-methyl-2-oxobutanoate
Step 1 of 2: 3-methyl-2-oxobutanoate hydroxymethyltransferase (EC 2.1.2.11). Genes: panB (Pan54_37230, A0A5C5XMK3)
  (6R)-5,10-methylene-5,6,7,8-tetrahydrofolate + 3-methyl-2-oxobutanoate + H2O = 2-dehydropantoate + (6S)-5,6,7,8-tetrahydrofolate [RHEA:11824]

Sub-pathway: (R)-pantothenate from (R)-pantoate and beta-alanine
Step 1 of 1: pantoate--beta-alanine ligase (AMP-forming) (EC 6.3.2.1). Genes: panC (Pan54_43780, A0A5C5XL89)
  (R)-pantoate + beta-alanine + ATP = (R)-pantothenate + AMP + diphosphate + H(+) [RHEA:10912]
